One subsystem of EMBL GEMs Acinetobacter parvus DSM 16617 CIP 108168, a genome-scale metabolic model of Acinetobacter parvus DSM 16617 CIP 108168: 4 reactions and 1 gene.
The model file names no subsystems; reactions are grouped by the subsystem or pathway that their identifiers have in BiGG, VMH, KEGG or MetaCyc, so a group may be only a fragment of its pathway.

reaction | equation | compartment | EC | gene rule | PMID
Acetyl CoA C acyltransferase  decanoyl CoA | Acetyl-CoA + Decanoyl CoA ⇌ 3-Oxododecanoyl-CoA + Coenzyme A | cytosol | 2.3.1.16 | - | -
Acetyl CoA C acyltransferase  dodecanoyl CoA | Acetyl-CoA + Dodecanoyl CoA n C120CoA ⇌ 3-Oxotetradecanoyl-CoA + Coenzyme A | cytosol | - | - | -
Acyl CoA dehydrogenase  decanoyl CoA | Nicotinamide adenine dinucleotide + Decanoyl CoA ⇌ Trans-Dec-2-enoyl-CoA + H+ + Nicotinamide adenine dinucleotide - reduced | cytosol | 1.1.1, 1.3.99.3 | ACFPRF_RS05165 [WP_004683259_1] | -
Acyl CoA dehydrogenase  dodecanoyl CoA | Nicotinamide adenine dinucleotide + Dodecanoyl CoA n C120CoA ⇌ H+ + Nicotinamide adenine dinucleotide - reduced + Trans Dodec 2 enoyl CoA | cytosol | - | ACFPRF_RS05165 [WP_004683259_1] | -

Subsystem: Lipids